Chlorella Ohadii GEM (fayazsoleymani/c_ohadii_GEM): Fatty acid elongation
Organism: Chlorella ohadii
59 reactions and 14 genes.
The model file names no subsystems; reactions are grouped by the subsystem or pathway that their identifiers have in BiGG, VMH, KEGG or MetaCyc, so a group may be only a fragment of its pathway.

1. trans-2-enoyl-CoA reductase, EC 1.3.1.38
   NADPH [cytoplasm] + H+ [cytoplasm] + TRANS-D2-ENOYL-COA [cytoplasm] -> pmet_TRANSENOYLCOARED-RXN [0]
   Genes: KAI7836141.1 or KAI7836759.1 or KAI7836957.1 or KAI7843303.1

2. trans-Hexadec-2-enoyl-CoA reductase
   7.32916e-06 prot_KAI7836141.1 + pmet_R01278 ->  (0)

3. trans-Hexadec-2-enoyl-CoA reductase
   1.88767e-06 prot_KAI7836759.1 + pmet_R01278 ->  (0)

4. trans-Hexadec-2-enoyl-CoA reductase
   2.67127e-06 prot_KAI7836957.1 + pmet_R01278 ->  (0)

5. trans-Hexadec-2-enoyl-CoA reductase
   6.78969e-06 prot_KAI7843303.1 + pmet_R01278 ->  (0)

6. trans-Hexadec-2-enoyl-CoA reductase
   6.90554e-06 prot_KAI7836141.1 [0] + pmet_R01278 [boundary] ->

7. trans-Hexadec-2-enoyl-CoA reductase
   1.88767e-06 prot_KAI7836759.1 [0] + pmet_R01278 [boundary] ->

8. trans-Hexadec-2-enoyl-CoA reductase
   2.51687e-06 prot_KAI7836957.1 [0] + pmet_R01278 [boundary] ->

9. trans-Hexadec-2-enoyl-CoA reductase
   6.78969e-06 prot_KAI7843303.1 [0] + pmet_R01278 [boundary] ->

10. trans-Oct-2-enoyl-CoA reductase
   7.32916e-06 prot_KAI7836141.1 + pmet_R03776 ->  (0)

11. trans-Oct-2-enoyl-CoA reductase
   1.88767e-06 prot_KAI7836759.1 + pmet_R03776 ->  (0)

12. trans-Oct-2-enoyl-CoA reductase
   2.59292e-06 prot_KAI7836957.1 + pmet_R03776 ->  (0)

13. trans-Oct-2-enoyl-CoA reductase
   6.02748e-06 prot_KAI7843303.1 + pmet_R03776 ->  (0)

14. trans-Oct-2-enoyl-CoA reductase
   6.90554e-06 prot_KAI7836141.1 [0] + pmet_R03776 [boundary] ->

15. trans-Oct-2-enoyl-CoA reductase
   1.8323e-06 prot_KAI7836759.1 [0] + pmet_R03776 [boundary] ->

16. trans-Oct-2-enoyl-CoA reductase
   2.51687e-06 prot_KAI7836957.1 [0] + pmet_R03776 [boundary] ->

17. trans-Oct-2-enoyl-CoA reductase
   6.99485e-06 prot_KAI7843303.1 [0] + pmet_R03776 [boundary] ->

18. trans-Dodec-2-enoyl-CoA reductase
   7.32916e-06 prot_KAI7836141.1 + pmet_R03856 ->  (0)

19. trans-Dodec-2-enoyl-CoA reductase
   1.88767e-06 prot_KAI7836759.1 + pmet_R03856 ->  (0)

20. trans-Dodec-2-enoyl-CoA reductase
   2.59292e-06 prot_KAI7836957.1 + pmet_R03856 ->  (0)

21. trans-Dodec-2-enoyl-CoA reductase
   6.20961e-06 prot_KAI7843303.1 + pmet_R03856 ->  (0)

22. trans-Dodec-2-enoyl-CoA reductase
   6.90554e-06 prot_KAI7836141.1 [0] + pmet_R03856 [boundary] ->

23. trans-Dodec-2-enoyl-CoA reductase
   1.9447e-06 prot_KAI7836759.1 [0] + pmet_R03856 [boundary] ->

24. trans-Dodec-2-enoyl-CoA reductase
   2.67127e-06 prot_KAI7836957.1 [0] + pmet_R03856 [boundary] ->

25. trans-Dodec-2-enoyl-CoA reductase
   7.20621e-06 prot_KAI7843303.1 [0] + pmet_R03856 [boundary] ->

26. trans-Tetradec-2-enoyl-CoA reductase
   7.32916e-06 prot_KAI7836141.1 + pmet_R03989 ->  (0)

27. trans-Tetradec-2-enoyl-CoA reductase
   1.8323e-06 prot_KAI7836759.1 + pmet_R03989 ->  (0)

28. trans-Tetradec-2-enoyl-CoA reductase
   2.51687e-06 prot_KAI7836957.1 + pmet_R03989 ->  (0)

29. trans-Tetradec-2-enoyl-CoA reductase
   6.20961e-06 prot_KAI7843303.1 + pmet_R03989 ->  (0)

30. trans-Tetradec-2-enoyl-CoA reductase
   6.90554e-06 prot_KAI7836141.1 [0] + pmet_R03989 [boundary] ->

31. trans-Tetradec-2-enoyl-CoA reductase
   1.9447e-06 prot_KAI7836759.1 [0] + pmet_R03989 [boundary] ->

32. trans-Tetradec-2-enoyl-CoA reductase
   2.67127e-06 prot_KAI7836957.1 [0] + pmet_R03989 [boundary] ->

33. trans-Tetradec-2-enoyl-CoA reductase
   7.20621e-06 prot_KAI7843303.1 [0] + pmet_R03989 [boundary] ->

34. (S)-3-Hydroxydodecanoyl-CoA hydro-lyase
   2.9119e-05 prot_KAI7835999.1 + pmet_R04170 ->  (0)

35. (S)-3-Hydroxydodecanoyl-CoA hydro-lyase
   2.39381e-05 prot_KAI7838571.1 + pmet_R04170 ->  (0)

36. (S)-3-Hydroxydodecanoyl-CoA hydro-lyase
   4.03934e-06 prot_KAI7838795.1 + pmet_R04170 ->  (0)

37. (S)-3-Hydroxydodecanoyl-CoA hydro-lyase
   5.28135e-05 prot_KAI7835999.1 [0] + pmet_R04170 [boundary] ->

38. (S)-3-Hydroxydodecanoyl-CoA hydro-lyase
   3.03751e-05 prot_KAI7838571.1 [0] + pmet_R04170 [boundary] ->

39. (S)-3-Hydroxydodecanoyl-CoA hydro-lyase
   4.95277e-06 prot_KAI7838795.1 [0] + pmet_R04170 [boundary] ->

40. trans-Dec-2-enoyl-CoA reductase
   7.32916e-06 prot_KAI7836141.1 + pmet_R04753 ->  (0)

41. trans-Dec-2-enoyl-CoA reductase
   1.8323e-06 prot_KAI7836759.1 + pmet_R04753 ->  (0)

42. trans-Dec-2-enoyl-CoA reductase
   2.51687e-06 prot_KAI7836957.1 + pmet_R04753 ->  (0)

43. trans-Dec-2-enoyl-CoA reductase
   6.20961e-06 prot_KAI7843303.1 + pmet_R04753 ->  (0)

44. trans-Dec-2-enoyl-CoA reductase
   7.32916e-06 prot_KAI7836141.1 [0] + pmet_R04753 [boundary] ->

45. trans-Dec-2-enoyl-CoA reductase
   2.064e-06 prot_KAI7836759.1 [0] + pmet_R04753 [boundary] ->

46. trans-Dec-2-enoyl-CoA reductase
   2.75198e-06 prot_KAI7836957.1 [0] + pmet_R04753 [boundary] ->

47. trans-Dec-2-enoyl-CoA reductase
   7.20621e-06 prot_KAI7843303.1 [0] + pmet_R04753 [boundary] ->

48. trans-Hex-2-enoyl-CoA reductase
   6.90554e-06 prot_KAI7836141.1 + pmet_R06985 ->  (0)

49. trans-Hex-2-enoyl-CoA reductase
   1.72639e-06 prot_KAI7836759.1 + pmet_R06985 ->  (0)

50. trans-Hex-2-enoyl-CoA reductase
   2.51687e-06 prot_KAI7836957.1 + pmet_R06985 ->  (0)

51. trans-Hex-2-enoyl-CoA reductase
   6.78969e-06 prot_KAI7843303.1 + pmet_R06985 ->  (0)

52. trans-Hex-2-enoyl-CoA reductase
   7.32916e-06 prot_KAI7836141.1 [0] + pmet_R06985 [boundary] ->

53. trans-Hex-2-enoyl-CoA reductase
   1.88767e-06 prot_KAI7836759.1 [0] + pmet_R06985 [boundary] ->

54. trans-Hex-2-enoyl-CoA reductase
   2.59292e-06 prot_KAI7836957.1 [0] + pmet_R06985 [boundary] ->

55. trans-Hex-2-enoyl-CoA reductase
   5.8507e-06 prot_KAI7843303.1 [0] + pmet_R06985 [boundary] ->

56. very-long-chain-(3R)-3-hydroxyacyl-CoA:NADP+ oxidoreductase
   Very-long-chain (3R)-3-hydroxyacyl-CoA + NADP+ -> Very-long-chain 3-oxoacyl-CoA + H+ + NADPH  (endoplasmicReticulum)
   Genes: KAI7841591.1 or KAI7845568.1 or KAI7844061.1 or KAI7845572.1 or KAI7845748.1 or KAI7845749.1

57. very-long-chain acyl-CoA:malonyl-CoA C-acyltransferase (decarboxylating)
   Very-long-chain 3-oxoacyl-CoA + CO2 + CoA -> Very-long-chain acyl-CoA + malonyl-CoA  (endoplasmicReticulum)
   Genes: KAI7840225.1

58. very-long-chain acyl-CoA:NADP+ oxidoreductase
   Very-long-chain acyl-CoA + NADP+ -> Very-long-chain trans-2,3-dehydroacyl-CoA + H+ + NADPH  (endoplasmicReticulum)
   Genes: KAI7842525.1

59. very-long-chain (3R)-3-hydroxyacyl-CoA hydro-lyase
   Very-long-chain trans-2,3-dehydroacyl-CoA + H2O -> Very-long-chain (3R)-3-hydroxyacyl-CoA  (endoplasmicReticulum)
   Genes: KAI7840075.1 or KAI7842983.1

Genes: KAI7836141.1, KAI7836759.1, KAI7836957.1, KAI7843303.1, KAI7841591.1, KAI7845568.1, KAI7844061.1, KAI7845572.1, KAI7845748.1, KAI7845749.1, KAI7842525.1, KAI7840225.1, KAI7840075.1, KAI7842983.1